Cofactor and Prosthetic Group Biosynthesis in Sediminibacterium ginsengisoli DSM 22335
Subsystem of EMBL GEMs Sediminibacterium ginsengisoli DSM 22335, a genome-scale metabolic model of Sediminibacterium ginsengisoli DSM 22335. It holds 101 reactions and 89 genes.
The model file names no subsystems; reactions are grouped by the subsystem or pathway that their identifiers have in BiGG, VMH, KEGG or MetaCyc, so a group may be only a fragment of its pathway.

1. 4-aminobenzoate synthase (ADCL), EC 4.1.3.38
   4-amino-4-deoxychorismate -> 4-Aminobenzoate + H+ + Pyruvate  (cytosol)
   Genes: WP_078831014.1 or WP_078832450.1

2. Dihydropteroate synthase (DHPS2), EC 2.5.1.15
   4-Aminobenzoate + 6-hydroxymethyl-dihydropterin pyrophosphate -> Dihydropteroate + Diphosphate  (cytosol)
   Genes: WP_078832477.1

3. Dihydrofolate synthase (DHFS), EC 6.3.2.17
   ATP + Dihydropteroate + L-Glutamate -> ADP + 7,8-Dihydrofolate + H+ + Phosphate  (cytosol)
   Genes: WP_078831470.1

4. Dihydrofolate reductase (DHFR), EC 1.5.1.3
   7,8-Dihydrofolate + H+ + Nicotinamide adenine dinucleotide phosphate - reduced <-> Nicotinamide adenine dinucleotide phosphate + 5,6,7,8-Tetrahydrofolate  (cytosol)
   Genes: WP_078830018.1 or WP_078831172.1

5. 1-deoxy-D-xylulose 5-phosphate synthase (DXPS), EC 2.2.1.7
   Glyceraldehyde 3-phosphate + H+ + Pyruvate -> CO2 + 1-deoxy-D-xylulose 5-phosphate  (cytosol)
   Genes: WP_078829810.1

6. 1-deoxy-D-xylulose reductoisomerase (DXPRIi), EC 1.1.1.267
   1-deoxy-D-xylulose 5-phosphate + H+ + Nicotinamide adenine dinucleotide phosphate - reduced -> 2-C-methyl-D-erythritol 4-phosphate + Nicotinamide adenine dinucleotide phosphate  (cytosol)
   Genes: WP_078832755.1

7. 2-C-methyl-D-erythritol 4-phosphate cytidylyltransferase (MEPCT), EC 2.7.7.60
   2-C-methyl-D-erythritol 4-phosphate + CTP + H+ -> 4-(cytidine 5'-diphospho)-2-C-methyl-D-erythritol + Diphosphate  (cytosol)
   Genes: WP_078832675.1

8. 4-(cytidine 5'-diphospho)-2-C-methyl-D-erythritol kinase (CDPMEK), EC 2.7.1.148
   4-(cytidine 5'-diphospho)-2-C-methyl-D-erythritol + ATP -> 2-phospho-4-(cytidine 5'-diphospho)-2-C-methyl-D-erythritol + ADP + H+  (cytosol)
   Genes: WP_078830253.1

9. 2-C-methyl-D-erythritol 2,4-cyclodiphosphate synthase (MECDPS), EC 4.6.1.12
   2-phospho-4-(cytidine 5'-diphospho)-2-C-methyl-D-erythritol -> 2-C-methyl-D-erythritol 2,4-cyclodiphosphate + CMP  (cytosol)
   Genes: WP_078831089.1

10. Pyridoxine 5'-phosphate synthase (PDX5PS)
   1-deoxy-D-xylulose 5-phosphate + Nicotinamide adenine dinucleotide + O-Phospho-4-hydroxy-L-threonine -> CO2 + H+ + 2 H2O + Nicotinamide adenine dinucleotide - reduced + Pyridoxine 5'-phosphate + Phosphate  (cytosol)
   Genes: WP_078829631.1 or (WP_078829631.1 and WP_078832126.1)

11. Pyridoxine 5'-phosphate oxidase (PDX5POi), EC 1.4.3.5
   O2 + Pyridoxine 5'-phosphate -> Hydrogen peroxide + Pyridoxal 5'-phosphate  (cytosol)
   Genes: WP_078830614.1

12. D-alanine transaminase (ALATA_D2)
   D-Alanine + Pyridoxal 5'-phosphate -> Pyridoxamine 5'-phosphate + Pyruvate  (cytosol)
   Genes: WP_078829835.1

13. Hypothetical enyme (HYPOE), EC 3.1.3.74
   H2O + Pyridoxamine 5'-phosphate -> Phosphate + Pyridoxamine  (cytosol)

14. Pyridoxamine 5'-phosphate oxidase (PYAM5PO), EC 1.4.3.5
   H2O + O2 + Pyridoxamine 5'-phosphate -> Hydrogen peroxide + Ammonium + Pyridoxal 5'-phosphate  (cytosol)
   Genes: WP_078830614.1

15. Alanine transaminase (ALATA_L2)
   L-Alanine + Pyridoxal 5'-phosphate -> Pyridoxamine 5'-phosphate + Pyruvate  (cytosol)
   Genes: WP_078829835.1

16. S-adenosylmethione:2-demethylmenaquinone methyltransferase (AMMQT8_2)
   2-Demethylmenaquinone 8 + S-Adenosyl-L-methionine -> S-Adenosyl-L-homocysteine + H+ + Menaquinone 8  (cytosol)
   Genes: WP_078830950.1

17. L-aspartate oxidase (ASPO4)
   L-Aspartate + Menaquinone 8 -> H+ + Iminoaspartate + Menaquinol 8  (cytosol)
   Genes: WP_078830540.1

18. Quinolinate synthase (QULNS), EC 2.5.1.72
   Dihydroxyacetone phosphate + Iminoaspartate -> 2 H2O + Phosphate + Quinolinate  (cytosol)
   Genes: WP_078830831.1

19. Nicotinate-nucleotide diphosphorylase (carboxylating) (NNDPR), EC 2.4.2.19
   2 H+ + 5-Phospho-alpha-D-ribose 1-diphosphate + Quinolinate -> CO2 + Nicotinate D-ribonucleotide + Diphosphate  (cytosol)
   Genes: WP_078829598.1

20. Aspartate 1-decarboxylase (ASP1DC), EC 4.1.1.15
   L-Aspartate + H+ -> Beta-Alanine + CO2  (cytosol)
   Genes: WP_078830298.1

21. Pantothenate synthase (PANTS), EC 6.3.2.1
   Beta-Alanine + ATP + (R)-Pantoate -> AMP + H+ + (R)-Pantothenate + Diphosphate  (cytosol)
   Genes: WP_078830299.1

22. Pantothenate kinase (PNTK), EC 2.7.1.33
   ATP + (R)-Pantothenate -> D-4'-Phosphopantothenate + ADP + H+  (cytosol)
   Genes: WP_078829952.1

23. Phosphopantothenate-cysteine ligase (PPNCL2), EC 6.3.2.5
   D-4'-Phosphopantothenate + CTP + L-Cysteine -> N-((R)-4-Phosphopantothenoyl)-L-cysteine + CMP + H+ + Diphosphate  (cytosol)
   Genes: WP_078832852.1

24. Phosphopantothenoylcysteine decarboxylase (PPCDC), EC 4.1.1.36
   N-((R)-4-Phosphopantothenoyl)-L-cysteine + H+ -> CO2 + Pantetheine 4'-phosphate  (cytosol)
   Genes: WP_078832852.1

25. Pantetheine-phosphate adenylyltransferase (PTPATi), EC 2.7.7.3
   ATP + H+ + Pantetheine 4'-phosphate -> Dephospho-CoA + Diphosphate  (cytosol)
   Genes: WP_078832345.1

26. Dephospho-CoA kinase (DPCOAK), EC 2.7.1.24
   ATP + Dephospho-CoA -> ADP + Coenzyme A + H+  (cytosol)
   Genes: WP_078831603.1

27. L-aspartate oxidase (ASPO3)
   L-Aspartate + Ubiquinone-8 -> H+ + Iminoaspartate + Ubiquinol-8  (cytosol)
   Genes: WP_078830540.1

28. L-aspartate oxidase (ASPO5), EC 1.5.99
   L-Aspartate + Fumarate -> H+ + Iminoaspartate + Succinate  (cytosol)
   Genes: WP_078830540.1

29. L-aspartate oxidase (ASPO6), EC 1.4.3.16
   L-Aspartate + O2 -> H+ + Hydrogen peroxide + Iminoaspartate  (cytosol)
   Genes: WP_078830540.1

30. Biotin synthase (ala-L producing) (BTS2)
   L-Cysteine + Dethiobiotin -> L-Alanine + Biotin + 2 H+  (cytosol)
   Genes: WP_078832200.1

31. Biotin synthase (BTS3r), EC 2.8.1.6
   Dethiobiotin + 2 Sulfur <-> Biotin + Hydrogen sulfide  (cytosol)
   Genes: WP_078832129.1

32. Biotin synthase (BTS4), EC 2.8.1.6
   S-Adenosyl-L-methionine + Dethiobiotin + Sulfur -> Biotin + 5'-Deoxyadenosine + H+ + L-Methionine  (cytosol)
   Genes: WP_078832200.1

33. 5'-deoxyadenosine nuclosidase (5DOAN)
   5'-Deoxyadenosine + H2O -> 5'-deoxyribose + Adenine  (cytosol)

34. 3,4-Dihydroxy-2-butanone-4-phosphate synthase (DB4PS), EC 4.1.99.12
   D-Ribulose 5-phosphate -> 3,4-dihydroxy-2-butanone 4-phosphate + Formate + H+  (cytosol)
   Genes: WP_078830243.1

35. Riboflavin synthase (RBFSa), EC 2.5.1.78
   4-(1-D-Ribitylamino)-5-aminouracil + 3,4-dihydroxy-2-butanone 4-phosphate -> 6,7-Dimethyl-8-(1-D-ribityl)lumazine + 2 H2O + Phosphate  (cytosol)
   Genes: WP_078832430.1 or (WP_078832430.1 and WP_078832697.1)

36. Riboflavin synthase (RBFSb), EC 2.5.1.9
   2 6,7-Dimethyl-8-(1-D-ribityl)lumazine -> 4-(1-D-Ribitylamino)-5-aminouracil + Riboflavin  (cytosol)
   Genes: WP_078832430.1 or WP_078832697.1 or (WP_078832430.1 and WP_078832697.1)

37. Riboflavin kinase (RBFK), EC 2.7.1.26
   ATP + Riboflavin -> ADP + FMN + H+  (cytosol)
   Genes: WP_078832117.1

38. FMN adenylyltransferase (FMNAT), EC 2.7.7.2
   ATP + FMN + H+ -> Flavin adenine dinucleotide oxidized + Diphosphate  (cytosol)
   Genes: WP_078832117.1

39. FMN reductase (FMNRx), EC 1.5.1.42
   FMN + H+ + Nicotinamide adenine dinucleotide - reduced -> Reduced FMN + Nicotinamide adenine dinucleotide  (cytosol)
   Genes: WP_078832482.1

40. 1-hydroxy-2-methyl-2-(E)-butenyl 4-diphosphate reductase (dmpp) (DMPPS), EC 1.17.1.2
   H+ + 1-hydroxy-2-methyl-2-(E)-butenyl 4-diphosphate + Nicotinamide adenine dinucleotide - reduced -> Dimethylallyl diphosphate + H2O + Nicotinamide adenine dinucleotide  (cytosol)
   Genes: WP_078832833.1

41. Dimethylallyltranstransferase (DMATT), EC 2.5.1.1
   Dimethylallyl diphosphate + Isopentenyl diphosphate -> Geranyl diphosphate + Diphosphate  (cytosol)
   Genes: WP_078830004.1 or WP_078832258.1

42. Geranyltranstransferase (GRTT), EC 2.5.1.10
   Geranyl diphosphate + Isopentenyl diphosphate -> Farnesyl diphosphate + Diphosphate  (cytosol)
   Genes: WP_078830004.1 or WP_078832258.1

43. Octaprenyl pyrophosphate synthase (OCTDPS), EC 2.5.1.90
   Farnesyl diphosphate + 5 Isopentenyl diphosphate -> All-trans-Octaprenyl diphosphate + 5 Diphosphate  (cytosol)
   Genes: WP_078830004.1

44. 1,4-dihydroxy-2-naphthoate octaprenyltransferase (DHNAOT4), EC 2.5.1.74
   1,4-Dihydroxy-2-naphthoate + H+ + All-trans-Octaprenyl diphosphate -> 2-Demethylmenaquinol 8 + CO2 + Diphosphate  (cytosol)
   Genes: WP_078831629.1 and WP_078832256.1

45. S-adenosylmethione:2-demthylmenaquinole methyltransferase (menaquinone 8) (AMMQLT8), EC 2.1.1.163
   2-Demethylmenaquinol 8 + S-Adenosyl-L-methionine -> S-Adenosyl-L-homocysteine + H+ + Menaquinol 8  (cytosol)
   Genes: WP_078830950.1 or WP_078831192.1

46. Undecaprenyl diphosphate synthase (UDCPDPS), EC 2.5.1, 2.5.1.31, 2.5.1.
   Farnesyl diphosphate + 8 Isopentenyl diphosphate -> 8 Diphosphate + Undecaprenyl diphosphate  (cytosol)
   Genes: WP_078830655.1

47. Isopentenyl-diphosphate D-isomerase (IPDDI), EC 5.3.3.2
   Isopentenyl diphosphate <-> Dimethylallyl diphosphate  (cytosol)
   Genes: WP_078829558.1

48. Erythrose 4-phosphate dehydrogenase (E4PD), EC 1.2.1.72
   D-Erythrose 4-phosphate + H2O + Nicotinamide adenine dinucleotide <-> 4-Phospho-D-erythronate + 2 H+ + Nicotinamide adenine dinucleotide - reduced  (cytosol)
   Genes: WP_078831481.1

49. Erythronate 4-phosphate (4per) dehydrogenase (PERD), EC 1.1.1.290
   4-Phospho-D-erythronate + Nicotinamide adenine dinucleotide <-> H+ + Nicotinamide adenine dinucleotide - reduced + 2-Oxo-3-hydroxy-4-phosphobutanoate  (cytosol)
   Genes: WP_078829964.1

50. O-Phospho-4-hydroxy-L-threonine:2-oxoglutarate aminotransferase (OHPBAT), EC 2.6.1.52
   L-Glutamate + 2-Oxo-3-hydroxy-4-phosphobutanoate <-> 2-Oxoglutarate + O-Phospho-4-hydroxy-L-threonine  (cytosol)
   Genes: WP_078832614.1

51. 4-Hydroxy-L-threonine synthase (4HTHRS), EC 4.2.3.1
   H2O + O-Phospho-4-hydroxy-L-threonine -> 4-Hydroxy-L-threonine + Phosphate  (cytosol)
   Genes: WP_078832554.1

52. 4-Hydroxy-L-threonine kinase (4HTHRK), EC 2.7.1
   4-Hydroxy-L-threonine + ATP -> ADP + H+ + O-Phospho-4-hydroxy-L-threonine  (cytosol)

53. GDP diphosphokinase (GDPDPK), EC 2.7.6.5
   ATP + GDP -> AMP + H+ + Guanosine 3',5'-bis(diphosphate)  (cytosol)
   Genes: WP_078829614.1

54. Guanosine-3',5'-bis(diphosphate) 3'-diphosphatase (PPGPPDP), EC 3.1.7.2
   H2O + Guanosine 3',5'-bis(diphosphate) -> GDP + Diphosphate  (cytosol)
   Genes: WP_078832763.1

55. Glutathione oxidoreductase (GTHOr), EC 1.8.1.7
   Oxidized glutathione + H+ + Nicotinamide adenine dinucleotide phosphate - reduced <-> 2 Reduced glutathione + Nicotinamide adenine dinucleotide phosphate  (cytosol)

56. Glutathione hydralase (periplasmic) (GTHRDHpp), EC 3.4.19, 3.4.19.13
   Reduced glutathione + H2O -> Cys-Gly + L-Glutamate  (periplasm)
   Genes: WP_078832162.1

57. GTP cyclohydrolase I (GTPCI), EC 3.5.4.16
   GTP + H2O -> 2-Amino-4-hydroxy-6-(erythro-1,2,3-trihydroxypropyl)dihydropteridine triphosphate + Formate + H+  (cytosol)
   Genes: WP_078831007.1

58. Dihydroneopterin triphosphate pyrophosphatase (DNTPPA), EC 3.6.1.67
   2-Amino-4-hydroxy-6-(erythro-1,2,3-trihydroxypropyl)dihydropteridine triphosphate + H2O -> Dihydroneopterin monophosphate + H+ + Diphosphate  (cytosol)
   Genes: WP_078829660.1 or WP_078830400.1 or WP_078830501.1 or WP_078831569.1

59. Dihydroneopterin monophosphate dephosphorylase (DNMPPA), EC 3.6.1.-
   Dihydroneopterin monophosphate + H2O -> Dihydroneopterin + Phosphate  (cytosol)
   Genes: WP_078829660.1 or WP_078830400.1 or WP_078831569.1

60. Dihydroneopterin aldolase reversible (DHNPA2r), EC 4.1.2.25
   Dihydroneopterin <-> 6-hydroxymethyl dihydropterin + Glycolaldehyde  (cytosol)
   Genes: WP_078832029.1

61. 6-hydroxymethyl-dihydropterin pyrophosphokinase (HPPK2), EC 2.7.6.3
   6-hydroxymethyl dihydropterin + ATP -> 6-hydroxymethyl-dihydropterin pyrophosphate + AMP + H+  (cytosol)
   Genes: WP_078832011.1

62. GTP cyclohydrolase II (25drapp) (GTPCII2), EC 3.5.4.25
   GTP + 3 H2O -> 2,5-Diamino-6-(ribosylamino)-4-(3H)-pyrimidinone 5'-phosphate + Formate + 2 H+ + Diphosphate  (cytosol)
   Genes: WP_078830243.1

63. Diaminohydroxyphosphoribosylaminopryrimidine deaminase (25drapp) (DHPPDA2), EC 3.5.4.26
   2,5-Diamino-6-(ribosylamino)-4-(3H)-pyrimidinone 5'-phosphate + H+ + H2O -> 5-Amino-6-(5'-phosphoribosylamino)uracil + Ammonium  (cytosol)
   Genes: WP_078830487.1

64. 5-amino-6-(5-phosphoribosylamino)uracil reductase (APRAUR), EC 1.1.1.193
   5-Amino-6-(5'-phosphoribosylamino)uracil + H+ + Nicotinamide adenine dinucleotide phosphate - reduced -> 5-Amino-6-(5'-phosphoribitylamino)uracil + Nicotinamide adenine dinucleotide phosphate  (cytosol)
   Genes: WP_078830487.1

65. Pyrimidine phosphatase (PMDPHT), EC 3.1.3.-
   5-Amino-6-(5'-phosphoribitylamino)uracil + H2O -> 4-(1-D-Ribitylamino)-5-aminouracil + Phosphate  (cytosol)

66. GTP diphosphokinase (GTPDPK), EC 2.7.6.5
   ATP + GTP -> AMP + Guanosine 3'-diphosphate 5'-triphosphate + H+  (cytosol)
   Genes: WP_078829614.1

67. Guanosine 3'-diphosphate 5'-triphosphate 3'-diphosphatase (GDPTPDP), EC 3.1.7.2
   Guanosine 3'-diphosphate 5'-triphosphate + H2O -> GTP + Diphosphate  (cytosol)
   Genes: WP_078832763.1

68. 1-hydroxy-2-methyl-2-(E)-butenyl 4-diphosphate reductase (ipdp) (IPDPS), EC 1.17.1.2
   H+ + 1-hydroxy-2-methyl-2-(E)-butenyl 4-diphosphate + Nicotinamide adenine dinucleotide - reduced -> H2O + Isopentenyl diphosphate + Nicotinamide adenine dinucleotide  (cytosol)
   Genes: WP_078832833.1

69. Lipoyl(octanoyl) transferase (LIPOCT)
   H+ + Octanoyl-ACP (n-C8:0ACP) -> Acyl carrier protein + Octanoate (protein bound)  (cytosol)
   Genes: WP_078832198.1

70. Lipoate synthase (LIPOS)
   [4Fe-4S] iron-sulfur cluster + 2 S-Adenosyl-L-methionine + H+ + Nicotinamide adenine dinucleotide + Octanoate (protein bound) -> [2Fe-2S] iron-sulfur cluster + 2 5'-Deoxyadenosine + 2 Fe2+ + Lipoate (protein bound) + 2 L-Methionine + Nicotinamide adenine dinucleotide - reduced  (cytosol)
   Genes: WP_078830373.1

71. Biotin synthase (BTS5)
   [2Fe-2S] iron-sulfur cluster + S-Adenosyl-L-methionine + Dethiobiotin -> [2Fe-1S] desulfurated iron-sulfur cluster + Biotin + 5'-Deoxyadenosine + H+ + L-Methionine  (cytosol)
   Genes: WP_078832200.1

72. ISC [2Fe-2S] regeneration (I2FE2SR)
   [2Fe-1S] desulfurated iron-sulfur cluster + IscS with bound sulfur + IscU scaffold protein -> 4 H+ + IscS sulfur acceptor protein + IscU with bound [2Fe-2S] cluster  (cytosol)
   Genes: WP_078829772.1 and WP_078829981.1

73. ISC Cysteine desulfuration (ICYSDS)
   L-Cysteine + IscS sulfur acceptor protein -> L-Alanine + IscS with bound sulfur  (cytosol)
   Genes: WP_078829981.1 or WP_078832214.1

74. ISC [2Fe-2S] Synthesis II (I2FE2SS2)
   Flavin adenine dinucleotide reduced + 2 Fe2+ + 2 IscS with bound sulfur + IscU with bound [2Fe-2S] cluster -> Flavin adenine dinucleotide oxidized + 6 H+ + 2 IscS sulfur acceptor protein + IscU with two bound [2Fe-2S] clusters  (cytosol)

75. ISC [4Fe-4S] Reduction (I4FE4SR)
   Flavin adenine dinucleotide reduced + 2 H+ + IscU with two bound [2Fe-2S] clusters -> Flavin adenine dinucleotide oxidized + IscU with bound [4Fe-4S] cluster  (cytosol)
   Genes: WP_078829772.1

76. ISC [4Fe-4S] Transfer (I4FE4ST)
   4 H+ + IscU with bound [4Fe-4S] cluster -> [4Fe-4S] iron-sulfur cluster + IscU scaffold protein  (cytosol)
   Genes: WP_078829772.1 and WP_078829773.1

77. ISC [2Fe-2S] Transfer (I2FE2ST)
   4 H+ + IscU with bound [2Fe-2S] cluster -> [2Fe-2S] iron-sulfur cluster + IscU scaffold protein  (cytosol)
   Genes: WP_078829772.1 and WP_078829773.1

78. SUF [2Fe-2S] regeneration (S2FE2SR)
   [2Fe-1S] desulfurated iron-sulfur cluster + ATP + H2O + SufBCD scaffold complex + SufSE with bound sulfur -> ADP + 5 H+ + Phosphate + SufBCD with bound [2Fe-2S] cluster + SufSE sulfur acceptor complex  (cytosol)
   Genes: (WP_078829440.1 and WP_078832527.1 and WP_078832529.1 and WP_078832530.1 and WP_078832531.1) or (WP_078832527.1 and WP_078832528.1 and WP_078832529.1 and WP_078832530.1 and WP_078832531.1)

79. SUF [2Fe-2S] Transfer (S2FE2ST)
   4 H+ + SufBCD with bound [2Fe-2S] cluster -> [2Fe-2S] iron-sulfur cluster + SufBCD scaffold complex  (cytosol)

80. SUF Cysteine desulfuration (SCYSDS)
   L-Cysteine + SufSE sulfur acceptor complex -> L-Alanine + SufSE with bound sulfur  (cytosol)
   Genes: (WP_078829440.1 and WP_078832527.1) or (WP_078832527.1 and WP_078832528.1)

81. Ferrochelatase (FCLT), EC 4.99.1.1
   Fe2+ + Protoporphyrin -> 2 H+ + Protoheme  (cytosol)
   Genes: WP_078829789.1

82. 3-methyl-2-oxobutanoate hydroxymethyltransferase (MOHMT), EC 2.1.2.11
   3-Methyl-2-oxobutanoate + H2O + 5,10-Methylenetetrahydrofolate -> 2-Dehydropantoate + 5,6,7,8-Tetrahydrofolate  (cytosol)
   Genes: WP_078830293.1

83. 2-dehydropantoate 2-reductase (DPR), EC 1.1.1.169
   2-Dehydropantoate + H+ + Nicotinamide adenine dinucleotide phosphate - reduced -> Nicotinamide adenine dinucleotide phosphate + (R)-Pantoate  (cytosol)
   Genes: WP_078830352.1

84. NAD diphosphatase (NADDP), EC 3.6.1.9
   H2O + Nicotinamide adenine dinucleotide -> AMP + 2 H+ + NMN  (cytosol)
   Genes: WP_078829513.1

85. Nicotinamide-nucleotide adenylyltransferase (NMNAT), EC 2.7.7.18
   ATP + H+ + NMN -> Nicotinamide adenine dinucleotide + Diphosphate  (cytosol)
   Genes: WP_078830764.1 or WP_078830817.1

86. NAD kinase (NADK), EC 2.7.1.23
   ATP + Nicotinamide adenine dinucleotide -> ADP + H+ + Nicotinamide adenine dinucleotide phosphate  (cytosol)
   Genes: WP_078830657.1

87. NAD synthase (nh3) (NADS1), EC 6.3.1.5
   ATP + Deamino-NAD+ + Ammonium -> AMP + H+ + Nicotinamide adenine dinucleotide + Diphosphate  (cytosol)
   Genes: WP_078831328.1

88. Pyridoxal kinase (PYDXK), EC 2.7.1.35
   ATP + Pyridoxal -> ADP + H+ + Pyridoxal 5'-phosphate  (cytosol)

89. Ribosylnicotinamide kinase (RNMK), EC 2.7.1.22
   ATP + N Ribosylnicotinamide C11H15N2O5 -> ADP + H+ + NMN  (cytosol)
   Genes: WP_078830764.1

90. Thiamine kinase (TMK), EC 2.7.1.89
   ATP + Thiamin -> ADP + H+ + Thiamin monophosphate  (cytosol)

91. Thiamine-phosphate kinase (TMPK), EC 2.7.4.16
   ATP + Thiamin monophosphate -> ADP + Thiamine diphosphate  (cytosol)
   Genes: WP_078830771.1

92. Coproporphyrinogen oxidase (O2 required) (CPPPGO), EC 1.3.3.3
   Coproporphyrinogen III + 2 H+ + O2 -> 2 CO2 + 2 H2O + Protoporphyrinogen IX  (cytosol)
   Genes: WP_078829578.1 or WP_078829784.1

93. Protoporphyrinogen oxidase (aerobic) (PPPGO), EC 1.3.3.4
   1.5 O2 + Protoporphyrinogen IX -> 3 H2O + Protoporphyrin  (cytosol)
   Genes: WP_078829790.1 or WP_078830145.1 or WP_078831825.1

94. Oxygen Independent coproporphyrinogen-III oxidase (CPPPGO2), EC 1.3.99.22
   2 S-Adenosyl-L-methionine + Coproporphyrinogen III -> 2 CO2 + 2 5'-Deoxyadenosine + 2 L-Methionine + Protoporphyrinogen IX  (cytosol)
   Genes: WP_078832520.1

95. Glutamate-1-semialdehyde aminotransferase (G1SAT), EC 5.4.3.8
   L-Glutamate 1-semialdehyde <-> 5-Amino-4-oxopentanoate  (cytosol)
   Genes: WP_078829782.1

96. Porphobilinogen synthase (PPBNGS), EC 4.2.1.24
   2 5-Amino-4-oxopentanoate -> H+ + 2 H2O + Porphobilinogen  (cytosol)
   Genes: WP_078829783.1

97. Hydroxymethylbilane synthase (HMBS), EC 4.3.1.8
   H2O + 4 Porphobilinogen -> Hydroxymethylbilane + 4 Ammonium  (cytosol)
   Genes: WP_078829787.1

98. Uroporphyrinogen-III synthase (UPP3S), EC 4.2.1.75
   Hydroxymethylbilane -> H2O + Uroporphyrinogen III  (cytosol)
   Genes: WP_078829786.1

99. Uroporphyrinogen decarboxylase (uroporphyrinogen III) (UPPDC1), EC 4.1.1.37
   4 H+ + Uroporphyrinogen III -> 4 CO2 + Coproporphyrinogen III  (cytosol)
   Genes: WP_078829785.1

100. Glutamyl-tRNA reductase (GLUTRR), EC 1.2.1.70
   L-Glutamyl-tRNA(Glu) + H+ + Nicotinamide adenine dinucleotide phosphate - reduced -> L-Glutamate 1-semialdehyde + Nicotinamide adenine dinucleotide phosphate + TRNA (Glu)  (cytosol)
   Genes: WP_078829788.1

101. Glutamyl-tRNA synthetase (GLUTRS), EC 6.1.1.24
   ATP + L-Glutamate + TRNA (Glu) -> AMP + L-Glutamyl-tRNA(Glu) + Diphosphate  (cytosol)
   Genes: WP_078831117.1